# Protein modification > phosphorylation > protein kinase (SCY1)

Organism: Fragaria vesca
Source: MapMan bin assignment (PLAZA 5.0)

Genes assigned to this bin (1):
- FvH4_2g00710

Identifier: 18.4.15
Parent bin: Protein modification > phosphorylation
